L-homocysteine biosynthesis in Collimonas arenae

Class: Amino-acid biosynthesis. Proteins placed by automatic annotation (unreviewed entries).

Sub-pathway: L-homocysteine from S-adenosyl-L-homocysteine
Step 1 of 1: adenosylhomocysteinase (EC 3.13.2.1). Genes: ahcY (LT85_4582, A0A0A1FJ75), ahcY (CAter282_4133, A0A127QP06)
  S-adenosyl-L-homocysteine + H2O = L-homocysteine + adenosine [RHEA:21708]
